A KEGG organism pathway
Organism: Pseudomonas luteola (Prokaryotes > Bacteria > other Gammaproteobacteria > Pseudomonas)
Derived from the reference map by orthology, which does not show that the pathway is active here.

## Interactions and regulation (reference wiring, genes placed by orthology)
  Key: -> activation, -| inhibition, => induced expression, =| repressed expression, --- binding, -+- dissociation, ..> indirect effect, -/- lost interaction, ... state change.
  FOB45_10455 [MMAB] -> Cob(II)alamin (binding/association)

## Genes
  FOB45_10455: cob(I)yrinic acid a,c-diamide adenosyltransferase [K00798; EC 2.5.1.17]
  metH (FOB45_12860): methionine synthase [K00548; EC 2.1.1.13]

The pathway described above: Cobalamin transport and metabolism - Pseudomonas luteola
KEGG pathway plul04980
Class: Organismal Systems > Digestive system
